Galactose metabolism in Marinobacterium profundum PAMC 27536
Subsystem of EMBL GEMs Marinobacterium profundum PAMC 27536, a genome-scale metabolic model of Marinobacterium profundum PAMC 27536. It holds 4 reactions and 1 gene.
The model file names no subsystems; reactions are grouped by the subsystem or pathway that their identifiers have in BiGG, VMH, KEGG or MetaCyc, so a group may be only a fragment of its pathway.

reaction | equation | compartment | EC | gene rule | PMID
GALT: Galactose 1 phosphate uridylyltransferase | Alpha-D-Galactose 1-phosphate + H+ + UTP <-> Diphosphate + UDPgalactose | cytosol | 2.7.7.64 | - | -
RAFGH: Raffinose galactohydrolase | H2O + Raffinose -> D-Galactose + Sucrose | cytosol | 3.2.1.22 | WP_067288925.1 | -
GLCAASE3: Beta-glucuronidase (tryptophanyl) | H2O + Tryptophanyl-beta-D-glucuronide -> D-Glucuronate + H+ + L-Tryptophan | cytosol | - | - | -
GLCURT: Glucuronosyltransferase (tryptophanyl) | L-Tryptophan + UDP-D-glucuronate <-> UDP + Tryptophanyl-beta-D-glucuronide | cytosol | - | - | -